1241982.8 (emmamglass/ProbioticsAndWomensHealth): Nicotinate and nicotinamide metabolism
Organism: Chryseobacterium nakagawai
18 reactions and 24 genes.
The model file names no subsystems; reactions are grouped by the subsystem or pathway that their identifiers have in BiGG, VMH, KEGG or MetaCyc, so a group may be only a fragment of its pathway.
Gene identifiers with a prefix, such as nan:AArc1_1711, appear to be sequence matches in KEGG and can belong to other species.

1. Maleamate Amidohydrolase, EC 3.5.1.107
   Maleate + NH3 <-> Maleamate + H2O  (cytosol)
   Genes: nan:AArc1_1711

2. NAD diphosphatase, EC 3.6.1.22, 3.6.1.9
   H2O + NAD -> AMP + 2 H+ + Nicotinamide ribonucleotide  (cytosol)
   Genes: cnk:EG343_12605

3. Nicotinamide ribonucleotide phosphohydrolase, EC 3.1.3.5
   Nicotinamide ribonucleotide + H2O <-> N-Ribosylnicotinamide + Phosphate  (cytosol)
   Genes: mhos:CXR34_10100 or rai:RA0C_0648 or cnk:EG343_18490 or cnk:EG343_09725 or cnk:EG343_14115 or fpla:A4U99_16375

4. ATP:N-ribosylnicotinamide 5'-phosphotransferase, EC 2.7.1.22
   ATP + N-Ribosylnicotinamide <-> ADP + H+ + Nicotinamide ribonucleotide  (cytosol)
   Genes: bagr:BA6348_21110

5. Atp:Nicotinamide-Nucleotide Adenylyltransferase, Nucleus, EC 2.7.7.1, 2.7.7.18
   ATP + Nicotinamide ribonucleotide <-> NAD + PPi  (cytosol)
   Genes: bagr:BA6348_21110 or cnk:EG343_16665 or gdj:Gdia_1083

6. Nicotinamide-D-ribonucleotide amidohydrolase, EC 3.5.1.42
   H2O + Nicotinamide ribonucleotide <-> NH3 + Nicotinate ribonucleotide  (cytosol)
   Genes: cnk:EG343_01310 or cnk:EG343_20190

7. Nicotinate D-ribonucleotide phosphohydrolase, EC 3.1.3.5
   Nicotinate ribonucleotide + H2O -> Nicotinate D-ribonucleoside + Phosphate  (cytosol)
   Genes: mhos:CXR34_10100 or rai:RA0C_0648 or cnk:EG343_18490 or cnk:EG343_09725 or cnk:EG343_14115 or fpla:A4U99_16375

8. Nicotinate D-ribonucleoside:orthophosphate ribosyltransferase, EC 2.4.2.1
   Nicotinate D-ribonucleoside + Phosphate <-> H+ + Niacin + Ribose 1-phosphate  (cytosol)
   Genes: cnk:EG343_10700 or cnk:EG343_18125

9. Nicotinamidase, EC 3.5.1.19, 3.5.1.4
   Nicotinamide + H2O <-> Niacin + NH3  (cytosol)
   Genes: cnk:EG343_01255

10. Nicotinate Phosphoribosyltransferase, EC 2.4.2.11
   PPi + Nicotinate ribonucleotide <-> PRPP + Niacin  (cytosol)
   Genes: aaxa:NCTC10138_01451 or cnk:EG343_16345

11. Nicotinate-Nucleotide:Pyrophosphate Phosphoribosyltransferase (Carboxylating), EC 2.4.2.19
   H+ + PRPP + Quinolinate -> CO2 + PPi + Nicotinate ribonucleotide  (cytosol)

12. Atp:Nicotinamide-Nucleotide Adenylyltransferase, Nucleus, EC 2.7.7.1, 2.7.7.18
   ATP + Nicotinate ribonucleotide -> Deamido-NAD + PPi  (cytosol)
   Genes: bagr:BA6348_21110 or cnk:EG343_16665 or gdj:Gdia_1083

13. Nad(+) Synthetase, EC 6.3.1.5, 6.3.5.1
   ATP + NH3 + Deamido-NAD -> NAD + PPi + AMP + 2 H+  (cytosol)
   Genes: cnk:EG343_07760

14. Deamino-NAD+ nucleotidohydrolase, EC 3.6.1.22, 3.6.1.9
   H2O + Deamido-NAD <-> AMP + 2 H+ + Nicotinate ribonucleotide  (cytosol)
   Genes: cnk:EG343_12605

15. N-Ribosylnicotinamide:orthophosphate ribosyltransferase, EC 2.4.2.1
   Phosphate + N-Ribosylnicotinamide <-> H+ + Nicotinamide + Ribose 1-phosphate  (cytosol)
   Genes: cnk:EG343_10700 or cnk:EG343_18125

16. Rxnbwi-19.X, EC 2.7.1.23
   ATP + NAD <-> NADP + ADP + H+  (cytosol)
   Genes: actn:L083_6440 or cnk:EG343_14365

17. L-Aspartate Oxidase, EC 1.4.3.16
   O2 + L-Aspartate -> H2O2 + Iminoaspartate  (cytosol)
   Genes: cnk:EG343_15630

18. Quinolinate Synthase, EC 2.5.1.72
   Iminoaspartate + Glycerone-phosphate -> Quinolinate + 2 H2O + Phosphate + H+  (cytosol)
   Genes: saga:M5M_19155 or cnk:EG343_09555